# Sulfur metabolism - Hymenobacter volaticus
KEGG pathway hvl00920
Organism: Hymenobacter volaticus (Prokaryotes > Bacteria > Bacteroidota > Hymenobacter)
Genes are placed on KEGG's reference pathway by orthology. The organism may not use every step.
Class: Metabolism > Energy metabolism

Cysteine biosynthesis, serine => cysteine (module M00021, complete in this genome)
1) L-Serine => O-Acetyl-L-serine. L-Serine + Acetyl-CoA <=> O-Acetyl-L-serine + CoA (R00586, EC 2.3.1.30). Catalysed by serine O-acetyltransferase: MUN86_04670.
2) O-Acetyl-L-serine + Hydrogen sulfide => L-Cysteine. O-Acetyl-L-serine + Hydrogen sulfide <=> L-Cysteine + Acetate (R00897, EC 2.5.1.47). Catalysed by cysteine synthase: MUN86_14345.

Assimilatory sulfate reduction, sulfate => H2S (module M00176, partly present)
1) Sulfate <=> Adenylyl sulfate. ATP + Sulfate <=> Diphosphate + Adenylyl sulfate (R00529, EC 2.7.7.4). Catalysed by sulfate adenylyltransferase subunit 1: MUN86_08720; sulfate adenylyltransferase subunit 2: MUN86_08725.
2) Adenylyl sulfate => 3'-Phosphoadenylyl sulfate. Reaction R00509. No gene is listed for this step.
3) 3'-Phosphoadenylyl sulfate => Sulfite. Thioredoxin + 3'-Phosphoadenylyl sulfate <=> Thioredoxin disulfide + Sulfite + Adenosine 3',5'-bisphosphate (R02021, EC 1.8.4.8). Catalysed by phosphoadenosine phosphosulfate reductase: MUN86_08730.
4) Sulfite <=> Hydrogen sulfide. Hydrogen sulfide + 3 NADP+ + 3 H2O <=> Sulfite + 3 NADPH + 3 H+ (R00858, EC 1.8.1.2). Catalysed by sulfite reductase (NADPH) flavoprotein alpha-component: MUN86_08710; sulfite reductase (NADPH) hemoprotein beta-component: MUN86_08685.

Further reactions
3-(Methylthio)propanoate => 3-(Methylthio)propanoyl-CoA. ATP + 3-(Methylthio)propanoate + CoA <=> AMP + Diphosphate + 3-(Methylthio)propanoyl-CoA (R10820, EC 6.2.1.44). Catalysed by 3-(methylthio)propionyl---CoA ligase: MUN86_16395.
3'-Phosphoadenylyl sulfate => Adenylyl sulfate. 3'-Phosphoadenylyl sulfate + H2O <=> Adenylyl sulfate + Orthophosphate (R00508, EC 3.1.3.7). Catalysed by bifunctional oligoribonuclease and PAP phosphatase NrnA: MUN86_02850.
O-Succinyl-L-homoserine + Hydrogen sulfide => Succinate + L-Homocysteine. O-Succinyl-L-homoserine + Hydrogen sulfide <=> L-Homocysteine + Succinate (R01288, EC 2.5.1.48). Catalysed by cystathionine gamma-synthase: MUN86_04270.
Thiosulfate => Sulfite. Thiosulfate + Cyanide ion <=> Sulfite + Thiocyanate (R01931, EC 2.8.1.1). Catalysed by thiosulfate/3-mercaptopyruvate sulfurtransferase: MUN86_12870.
L-Homoserine => O-Succinyl-L-homoserine. Succinyl-CoA + L-Homoserine <=> CoA + O-Succinyl-L-homoserine (R01777, EC 2.3.1.46). Catalysed by homoserine O-acetyltransferase/O-succinyltransferase: metX (MUN86_20075).
Dimethyl sulfone => Methanesulfonic acid. Dimethyl sulfone + 2 Reduced FMN + 2 Oxygen <=> Methanesulfonic acid + Formaldehyde + 2 FMN + 2 H2O (R10203, EC 1.14.14.35). Catalysed by dimethylsulfone monooxygenase: MUN86_01790.

Other genes on the map
MUN86_20080: aliphatic sulfonate ABC transporter substrate-binding protein [K15553]
MUN86_20085: hypothetical protein [K15554]
MUN86_20095: ABC transporter ATP-binding protein [K15555; EC 7.6.2.14]

Modules complete in this genome
Cysteine biosynthesis, serine => cysteine (M00021)
